Phytohormone action > signalling peptides > NCRP (non-cysteine-rich-peptide) category > CIF-peptide activity
Eucalyptus grandis, MapMan bin assignment (PLAZA 5.0)

Identifier: 11.10.1.4
Parent bin: Phytohormone action > signalling peptides > NCRP (non-cysteine-rich-peptide) category
Child terms with annotated genes: Phytohormone action > signalling peptides > NCRP (non-cysteine-rich-peptide) category > CIF-peptide activity > TWS-precursor polypeptide (TWS1) (1); Phytohormone action > signalling peptides > NCRP (non-cysteine-rich-peptide) category > CIF-peptide activity > CIF-precursor polypeptide (2); Phytohormone action > signalling peptides > NCRP (non-cysteine-rich-peptide) category > CIF-peptide activity > CIF/TWS1-peptide receptor (GSO) (1)

Phytohormone action > signalling peptides > NCRP (non-cysteine-rich-peptide) category > CIF-peptide activity > TWS-precursor polypeptide (TWS1) (1):
- LOC104447818 (uncharacterized LOC104447818)

Phytohormone action > signalling peptides > NCRP (non-cysteine-rich-peptide) category > CIF-peptide activity > CIF-precursor polypeptide (2):
- LOC104453349 (protein CASPARIAN STRIP INTEGRITY FACTOR 2)
- LOC104418853 (protein CASPARIAN STRIP INTEGRITY FACTOR 1)

Phytohormone action > signalling peptides > NCRP (non-cysteine-rich-peptide) category > CIF-peptide activity > CIF/TWS1-peptide receptor (GSO) (1):
LOC104440594
